Degradation of flavonoids - Xanthomonas citri subsp. citri 306
KEGG pathway xct00946
Organism: Xanthomonas citri subsp. citri 306 (Prokaryotes > Bacteria > other Gammaproteobacteria > Xanthomonas)
Derived from the reference map by orthology, which does not show that the pathway is active here.
Class: Metabolism > Biosynthesis of other secondary metabolites

Reactions
Daidzin => Daidzein. Daidzin + H2O <=> Daidzein + beta-D-Glucose (R13051, EC 3.2.1.21). Catalysed by beta-glucosidase: J151_01595, J151_01949, J151_03262, J151_04048, J151_04414.
Genistin => Genistein. Genistin + H2O <=> Genistein + beta-D-Glucose (R13052, EC 3.2.1.21). Catalysed by beta-glucosidase: J151_01595, J151_01949, J151_03262, J151_04048, J151_04414.
Isoquercitrin => Quercetin. Isoquercitrin + H2O <=> Quercetin + beta-D-Glucose (R13065, EC 3.2.1.21). Catalysed by beta-glucosidase: J151_01595, J151_01949, J151_03262, J151_04048, J151_04414.
Naringenin 7-O-beta-D-glucoside => Naringenin. Naringenin 7-O-beta-D-glucoside + H2O <=> Naringenin + beta-D-Glucose (R13081, EC 3.2.1.21). Catalysed by beta-glucosidase: J151_01595, J151_01949, J151_03262, J151_04048, J151_04414.
